Organism: Catellatospora citrea. Proteins placed by automatic annotation (unreviewed entries).

Other members. Genes: Cci01nite_33730 (A0A8J3KCU1), Cci01nite_39830 (A0A8J3KP99), Cci01nite_45720 (A0A8J3P0I4)

Pathway: xylan degradation (glycan degradation) in Catellatospora citrea.
